DNA replication in Nematocida parisii ERTm3

Class: Genetic information processing. Proteins placed by automatic annotation (unreviewed entries).

Member: ribonucleoside-diphosphate reductase (EC 1.17.4.1). Genes: NEQG_00821 (I3EIF5)
  a 2'-deoxyribonucleoside 5'-diphosphate + [thioredoxin]-disulfide + H2O = a ribonucleoside 5'-diphosphate + [thioredoxin]-dithiol [RHEA:23252]
